A KEGG organism pathway
Organism: Terriglobus roseus (Prokaryotes > Bacteria > Acidobacteriota > Terriglobus)
Derived from the reference map by orthology, which does not show that the pathway is active here.

Reaction sequence 1
Step 1: D-Glucose 1-phosphate => dTDP-glucose. dTTP + D-Glucose 1-phosphate <=> Diphosphate + dTDP-glucose (R02328, EC 2.7.7.24). Catalysed by glucose-1-phosphate thymidylyltransferase: Terro_0686.
Step 2: dTDP-glucose => dTDP-4-oxo-6-deoxy-D-glucose. dTDP-glucose <=> dTDP-4-oxo-6-deoxy-D-glucose + H2O (R06513, EC 4.2.1.46). Catalysed by dTDP-glucose 4,6-dehydratase: Terro_0687, Terro_1458.
Step 3: dTDP-4-oxo-6-deoxy-D-glucose <=> dTDP-4-dehydro-beta-L-rhamnose (R06514, EC 5.1.3.13). Catalysed by dTDP-4-dehydrorhamnose 3,5-epimerase: Terro_1044.
Step 4: dTDP-4-dehydro-beta-L-rhamnose => dTDP-L-rhamnose. dTDP-L-rhamnose + NADP+ <=> dTDP-4-dehydro-beta-L-rhamnose + NADPH + H+ (R02777, EC 1.1.1.133). Catalysed by dTDP-4-dehydrorhamnose reductase: Terro_0685.

Further reactions
- D-Glucose 1-phosphate <=> D-Glucose 6-phosphate (R08639, EC 5.4.2.2). Catalysed by phosphoglucomutase: Terro_0712.
- D-Glucose 6-phosphate <=> 1D-myo-Inositol 3-phosphate (R07324, EC 5.5.1.4). Catalysed by myo-inositol-1-phosphate synthase: Terro_1078.
- 1D-myo-Inositol 3-phosphate => myo-Inositol. 1D-myo-Inositol 3-phosphate + H2O <=> myo-Inositol + Orthophosphate (R01187, EC 3.1.3.25). Catalysed by myo-inositol-1(or 4)-monophosphatase: Terro_3227.
- D-Glucose => D-Glucose 6-phosphate. ATP + D-Glucose <=> ADP + D-Glucose 6-phosphate (R00299, EC 2.7.1.2). Catalysed by glucokinase: Terro_0305, Terro_1000.

The pathway described above: Streptomycin biosynthesis - Terriglobus roseus
KEGG pathway trs00521
Class: Metabolism > Biosynthesis of other secondary metabolites

Modules complete in this genome
- dTDP-L-Rha biosynthesis, Glc-1P => dTDP-L-Rha (M00793)
